Nucleotide Salvage Pathway in Carboxydothermus pertinax Ug1
Subsystem of EMBL GEMs Carboxydothermus pertinax Ug1, a genome-scale metabolic model of Carboxydothermus pertinax Ug1. It holds 73 reactions and 40 genes.
The model file names no subsystems; reactions are grouped by the subsystem or pathway that their identifiers have in BiGG, VMH, KEGG or MetaCyc, so a group may be only a fragment of its pathway.

1. Adenine deaminase, EC 3.5.4.2
   Adenine + H+ + H2O → Hypoxanthine + Ammonium  (cytosol)
   Genes: WP_075858359.1 or WP_075858369.1

2. Hypoxanthine dehydrogenase, EC 1.17.1.4
   H2O + Hypoxanthine + NAD+ → H+ + NADH + Xanthine  (cytosol)
   Genes: WP_075858276.1 or WP_075858362.1

3. Xanthine dehydrogenase, EC 1.17.1.4
   H2O + NAD+ + Xanthine → H+ + NADH + Urate  (cytosol)
   Genes: WP_075858276.1 or WP_075858362.1

4. Xanthine phosphoribosyltransferase, EC 2.4.2.8
   5-Phospho-alpha-D-ribose 1-diphosphate + Xanthine → Diphosphate + Xanthosine 5'-phosphate  (cytosol)
   Genes: WP_075857966.1

5. Hypoxanthine phosphoribosyltransferase (Hypoxanthine), EC 2.4.2.8
   Hypoxanthine + 5-Phospho-alpha-D-ribose 1-diphosphate → IMP + Diphosphate  (cytosol)
   Genes: WP_075860348.1

6. Purine-nucleoside phosphorylase (Deoxyinosine), EC 2.4.2.4
   Deoxyinosine + Phosphate ⇌ 2-Deoxy-D-ribose 1-phosphate + Hypoxanthine  (cytosol)

7. Deoxyuridine phosphorylase, EC 2.4.2.4
   Deoxyuridine + Phosphate ⇌ 2-Deoxy-D-ribose 1-phosphate + Uracil  (cytosol)
   Genes: WP_075860177.1

8. Purine-nucleoside phosphorylase (Deoxyguanosine), EC 2.4.2.4
   Deoxyguanosine + Phosphate ⇌ 2-Deoxy-D-ribose 1-phosphate + Guanine  (cytosol)

9. Thymidine phosphorylase, EC 2.4.2.4
   Phosphate + Thymidine ⇌ 2-Deoxy-D-ribose 1-phosphate + Thymine  (cytosol)
   Genes: WP_075860177.1

10. Guanine phosphoribosyltransferase, EC 2.4.2.8
   Guanine + 5-Phospho-alpha-D-ribose 1-diphosphate → GMP + Diphosphate  (cytosol)
   Genes: WP_075858268.1 or WP_075860348.1

11. Guanylate kinase (GMP:ATP), EC 2.7.4.8
   ATP + GMP ⇌ ADP + GDP  (cytosol)
   Genes: WP_075860117.1

12. Pyrimidine-nucleoside phosphorylase (uracil), EC 2.4.2.3
   Phosphate + Uridine ⇌ Alpha-D-Ribose 1-phosphate + Uracil  (cytosol)
   Genes: WP_075860177.1

13. Uracil phosphoribosyltransferase, EC 2.4.2.9
   5-Phospho-alpha-D-ribose 1-diphosphate + Uracil → Diphosphate + UMP  (cytosol)
   Genes: WP_075860133.1

14. UMP kinase, EC 2.7.4.4
   ATP + UMP ⇌ ADP + UDP  (cytosol)
   Genes: WP_075858791.1 or WP_075859878.1

15. Adenylate kinase, EC 2.7.4.3
   AMP + ATP ⇌ 2 ADP  (cytosol)
   Genes: WP_075860210.1

16. Adentylate kinase (GTP), EC 2.7.4.4
   AMP + GTP ⇌ ADP + GDP  (cytosol)
   Genes: WP_075860210.1

17. Adenine phosphoribosyltransferase, EC 2.4.2.8
   Adenine + 5-Phospho-alpha-D-ribose 1-diphosphate → AMP + Diphosphate  (cytosol)
   Genes: WP_075858268.1

18. ATP amine hydrolysis (spontaneous), EC 3.5.4.18
   ATP + H+ + H2O → ITP + Ammonium  (cytosol)
   Genes: none (spontaneous)

19. Adentylate kinase (ITP)
   AMP + ITP ⇌ ADP + IDP  (cytosol)
   Genes: WP_075860210.1

20. Nucleoside-triphosphatase (ITP), EC 3.6.1.5
   H2O + ITP → H+ + IDP + Phosphate  (cytosol)
   Genes: WP_075860106.1

21. Nucleoside triphosphate pyrophosphorylase (itp), EC 3.6.1.8
   H2O + ITP → H+ + IMP + Diphosphate  (cytosol)
   Genes: WP_075860407.1

22. Cytosine deaminase, EC 3.5.4.1
   Cytosine + H+ + H2O → Ammonium + Uracil  (cytosol)
   Genes: WP_075858576.1

23. Cytidylate kinase (CMP), EC 2.7.4.25
   ATP + CMP ⇌ ADP + CDP  (cytosol)
   Genes: WP_075858791.1

24. Nucleoside-diphosphate kinase (ATP:CDP), EC 2.7.4.6
   ATP + CDP ⇌ ADP + CTP  (cytosol)
   Genes: WP_075860397.1

25. Nucleoside-triphosphatase (CTP), EC 3.6.1.5
   CTP + H2O → CDP + H+ + Phosphate  (cytosol)
   Genes: WP_075860106.1

26. Ribonucleoside-diphosphate reductase (CDP), EC 1.17.4.1
   CDP + Reduced thioredoxin → DCDP + H2O + Oxidized thioredoxin  (cytosol)
   Genes: WP_075858198.1 or WP_075858459.1

27. Cytidylate kinase (dCMP), EC 2.7.4.25
   ATP + DCMP ⇌ ADP + DCDP  (cytosol)
   Genes: WP_075858791.1

28. Nucleoside-diphosphate kinase (ATP:dCDP), EC 2.7.4.6
   ATP + DCDP ⇌ ADP + DCTP  (cytosol)
   Genes: WP_075860397.1

29. Nucleoside triphosphate pyrophosphorylase (dctp), EC 3.6.1.65
   DCTP + H2O → DCMP + H+ + Diphosphate  (cytosol)
   Genes: WP_075860407.1

30. 5'-nucleotidase (dCMP), EC 3.1.3.89
   DCMP + H2O → Deoxycytidine + Phosphate  (cytosol)

31. Deoxycytidine deaminase, EC 3.5.4.5
   Deoxycytidine + H+ + H2O → Deoxyuridine + Ammonium  (cytosol)
   Genes: WP_075860176.1

32. Deoxyuridine kinase (ATP:Deoxyuridine), EC 2.7.1.21
   ATP + Deoxyuridine → ADP + DUMP + H+  (cytosol)
   Genes: WP_075858726.1

33. Thymidylate synthase, EC 2.1.1.45
   DUMP + 5,10-Methylenetetrahydrofolate → 7,8-Dihydrofolate + DTMP  (cytosol)
   Genes: WP_075859581.1

34. DTMP kinase, EC 2.7.4.9
   ATP + DTMP ⇌ ADP + DTDP  (cytosol)
   Genes: WP_075859387.1

35. Nucleoside-diphosphate kinase (ATP:dTDP), EC 2.7.4.6
   ATP + DTDP ⇌ ADP + DTTP  (cytosol)
   Genes: WP_075860397.1

36. Nucleoside triphosphate pyrophosphorylase (dttp), EC 3.6.1.19
   DTTP + H2O → DTMP + H+ + Diphosphate  (cytosol)
   Genes: WP_075860407.1

37. Uridylate kinase (dUMP), EC 2.7.4.9
   ATP + DUMP ⇌ ADP + DUDP  (cytosol)
   Genes: WP_075858791.1 or WP_075859387.1 or WP_075859878.1

38. Nucleoside-diphosphate kinase (ATP:dUDP), EC 2.7.4.6
   ATP + DUDP ⇌ ADP + DUTP  (cytosol)
   Genes: WP_075860397.1

39. DUTP diphosphatase, EC 3.6.1.23
   DUTP + H2O → DUMP + H+ + Diphosphate  (cytosol)
   Genes: WP_075858086.1

40. Nucleoside triphosphate pyrophosphorylase (ctp), EC 3.6.1.8
   CTP + H2O → CMP + H+ + Diphosphate  (cytosol)
   Genes: WP_075860407.1

41. Ribonucleoside triphosphate reductase  CTP, EC 1.17.4.2
   CTP + Reduced thioredoxin → DCTP + H2O + Oxidized thioredoxin  (cytosol)
   Genes: WP_075858448.1

42. Diguanylate cyclase
   2 GTP → 2 Diphosphate + Cyclic diguanosine monophosphate  (cytosol)
   Genes: WP_075858320.1 or WP_075858375.1 or WP_075858769.1 or WP_075859001.1 or WP_075859243.1 or WP_075859271.1 or WP_075859272.1 or WP_075860047.1 or WP_077177211.1 or WP_088775907.1

43. GTP amine hydrolysis (spontaneous)
   GTP + H+ + H2O → Ammonium + XTP  (cytosol)
   Genes: none (spontaneous)

44. Nucleoside triphosphate pyrophosphorylase (xtp), EC 3.6.1.66
   H2O + XTP → H+ + Diphosphate + Xanthosine 5'-phosphate  (cytosol)
   Genes: WP_075858098.1

45. Linear diguanylate phosphodiesterase
   H2O + 5-Phosphoguanylyl(3->5)guanosine → 2 GMP + H+  (cytosol)

46. Nucleoside-diphosphate kinase (ATP:GDP), EC 2.7.4.6
   ATP + GDP ⇌ ADP + GTP  (cytosol)
   Genes: WP_075860397.1

47. Nucleoside-diphosphate kinase (ATP:UDP), EC 2.7.4.6
   ATP + UDP ⇌ ADP + UTP  (cytosol)
   Genes: WP_075860397.1

48. Nucleoside triphosphate pyrophosphorylase (utp), EC 3.6.1.8
   H2O + UTP → H+ + Diphosphate + UMP  (cytosol)
   Genes: WP_075860407.1

49. Ribonucleoside triphosphate reductase  UTP, EC 1.17.4.2
   Reduced thioredoxin + UTP → DUTP + H2O + Oxidized thioredoxin  (cytosol)
   Genes: WP_075858448.1

50. Nicotinate-nucleotide adenylyltransferase, EC 2.7.7.18
   ATP + H+ + Nicotinate D-ribonucleotide ⇌ Deamino-NAD+ + Diphosphate  (cytosol)
   Genes: WP_075858152.1

51. 5'-nucleotidase (CMP), EC 3.1.3.91
   CMP + H2O → Cytidine + Phosphate  (cytosol)
   Genes: WP_075859007.1

52. Cytidine deaminase, EC 3.5.4.5
   Cytidine + H+ + H2O → Ammonium + Uridine  (cytosol)
   Genes: WP_075860176.1

53. 5'-nucleotidase (AMP), EC 3.1.3.5
   AMP + H2O → Adenosine + Phosphate  (cytosol)
   Genes: WP_075859007.1

54. Adenosine kinase, EC 2.7.1.74
   Adenosine + ATP → ADP + AMP + H+  (cytosol)
   Genes: WP_075860210.1

55. Nucleoside-triphosphatase (GTP), EC 3.6.5.6
   GTP + H2O → GDP + H+ + Phosphate  (cytosol)
   Genes: WP_075860106.1

56. Nucleoside triphosphate pyrophosphorylase (gtp), EC 3.6.1.8
   GTP + H2O → GMP + H+ + Diphosphate  (cytosol)
   Genes: WP_075860407.1

57. Nucleoside triphosphate pyrophosphorylase (atp), EC 3.6.1.8
   ATP + H2O → AMP + H+ + Diphosphate  (cytosol)
   Genes: WP_075860407.1

58. Ribonucleoside-diphosphate reductase (ADP), EC 1.17.4.1
   ADP + Reduced thioredoxin → DADP + H2O + Oxidized thioredoxin  (cytosol)
   Genes: WP_075858198.1 or WP_075858459.1

59. Deoxyadenylate kinase, EC 2.7.4.3
   ATP + DAMP ⇌ ADP + DADP  (cytosol)
   Genes: WP_075858810.1 or WP_075860210.1

60. Nucleoside-diphosphate kinase (ATP:dADP), EC 2.7.4.6
   ATP + DADP ⇌ ADP + DATP  (cytosol)
   Genes: WP_075860397.1

61. DATP amine hydrolysis (spontaneous)
   DATP + H+ + H2O → DITP + Ammonium  (cytosol)
   Genes: none (spontaneous)

62. Nucleoside triphosphate pyrophosphorylase (ditp), EC 3.6.1.66
   DITP + H2O → DIMP + H+ + Diphosphate  (cytosol)
   Genes: WP_075858098.1 or WP_075860407.1

63. 5'-nucleotidase (dIMP)
   DIMP + H2O → Deoxyinosine + Phosphate  (cytosol)

64. Nucleoside triphosphate pyrophosphorylase (datp), EC 3.6.1.19
   DATP + H2O → DAMP + H+ + Diphosphate  (cytosol)
   Genes: WP_075860407.1

65. Ribonucleoside-diphosphate reductase (GDP), EC 1.17.4.1
   GDP + Reduced thioredoxin → DGDP + H2O + Oxidized thioredoxin  (cytosol)
   Genes: WP_075858198.1 or WP_075858459.1

66. Deoxyguanylate kinase (dGMP:ATP), EC 2.7.4.8
   ATP + DGMP ⇌ ADP + DGDP  (cytosol)
   Genes: WP_075860117.1

67. Nucleoside-diphosphate kinase (ATP:dGDP), EC 2.7.4.6
   ATP + DGDP ⇌ ADP + DGTP  (cytosol)
   Genes: WP_075860397.1

68. Nucleoside triphosphate pyrophosphorylase (dgtp), EC 3.6.1.19
   DGTP + H2O → DGMP + H+ + Diphosphate  (cytosol)
   Genes: WP_075860407.1

69. Nucleoside triphosphate tripolyhydrolase, EC 3.1.5.1
   DGTP + H2O → Deoxyguanosine + Inorganic triphosphate  (cytosol)
   Genes: WP_075859766.1

70. Ribonucleoside-diphosphate reductase (UDP), EC 1.17.4.1
   Reduced thioredoxin + UDP → DUDP + H2O + Oxidized thioredoxin  (cytosol)
   Genes: WP_075858198.1 or WP_075858459.1

71. Ribonucleoside triphosphate reductase  ATP, EC 1.17.4.2
   ATP + Reduced thioredoxin → DATP + H2O + Oxidized thioredoxin  (cytosol)
   Genes: WP_075858448.1

72. Ribonucleoside triphosphate reductase  GTP, EC 1.17.4.2
   GTP + Reduced thioredoxin → DGTP + H2O + Oxidized thioredoxin  (cytosol)
   Genes: WP_075858448.1

73. Thymidine kinase (ATP:thymidine), EC 2.7.1.21
   ATP + Thymidine → ADP + DTMP + H+  (cytosol)
   Genes: WP_075858726.1